# LOC107816762 targets

Organism: Nicotiana tabacum
Source: PlantRegMap

Genes with the motif in their promoter (1095):
LOC107793426, LOC107824274, LOC107815614, LOC107760710, LOC107760402, LOC107795794, LOC107802073, LOC107759860, LOC107800520, LOC107776444, LOC107778714, LOC107814205, LOC107828941, LOC107793701, LOC107810836, LOC107801902, LOC107783341, LOC107806503, LOC107800644, LOC107826465, LOC107770990, LOC107794957, LOC107792644, TRNAQ-UUG, LOC107793372,
LOC107791880, LOC107829529, LOC107809395, LOC107807894, LOC107768523, LOC107774280, LOC107789083, LOC107779222, LOC107778574, LOC107804368, LOC107787419, LOC107818914, LOC107830924, LOC107821464, LOC107778875, LOC107797121, LOC107806825, LOC107818006, LOC107769247, LOC107811187, LOC107787718, LOC107780447, LOC107777318, LOC107799877, LOC107811560,
LOC107830111, LOC107768004, LOC107831547, LOC107798014, LOC107819014, LOC107762630, LOC107775564, LOC107798750, LOC107759177, LOC107773008, LOC107781076, LOC107790344, LOC107779781, LOC107831184, LOC107770162, LOC107776256, LOC107778254, LOC107803281, LOC107759129, LOC107825102, LOC107812558, LOC107814200, LOC107779087, LOC107820915, LOC107766986,
LOC107808563, LOC107811687, LOC107764199, LOC107795309, LOC107787760, LOC107762952, LOC107787500, LOC107778067, LOC107800474, LOC107798204, LOC107786528, LOC107770198, LOC107798265, LOC107820692, LOC107810538, LOC107785954, LOC107791955, LOC107781024, LOC107807941, LOC107760633, LOC107829940, LOC107830398, LOC107823450, LOC107790249, LOC107781483,
LOC107786212, LOC107774780, LOC107792085, LOC107811019, LOC107832779, LOC107826236, LOC107819899, LOC107789962, LOC107774168, LOC107825891, LOC107814523, LOC107832826, LOC107814039, LOC107785722, LOC107779491, LOC107813539, LOC107822269, LOC107806810, LOC107783420, LOC107770129, LOC107781286, LOC107826123, LOC107822808, LOC107817023, LOC107786650,
LOC107778815, LOC107780947, LOC107827806, LOC107781366, LOC107804826, LOC107820471, LOC107767018, LOC107789458, LOC107767849, TRNAE-UUC, LOC107793570, LOC107785022, LOC107785822, LOC107788367, LOC107763661, LOC107788408, LOC107769702, LOC107811182, LOC107773436, LOC107762229, LOC107817168, LOC107768525, LOC107777491, LOC107789673, LOC107813442,
LOC107830776, LOC107818546, LOC107823272, LOC107777458, LOC107829010, LOC107800245, LOC107773274, LOC107830342, LOC107804778, LOC107766307, LOC107801221, LOC107765126, LOC107817729, LOC107821567, LOC107774112, LOC107797732, LOC107762670, LOC107801206, LOC107797028, LOC107783709, LOC107778552, LOC107775198, nad4, LOC107777035, LOC107792118,
LOC107782388, LOC107816258, orf121c, LOC107759787, LOC107817612, LOC107808472, LOC107811072, LOC107829714, LOC107785604, LOC107830846, LOC107830362, LOC107765860, LOC107770692, LOC107795768, LOC107779805, LOC107799669, LOC107787593, LOC107786605, LOC107775538, LOC107822349, LOC107781558, LOC107801531, LOC107814731, LOC107765174, LOC107797563,
trnM, LOC107818862, LOC107784720, LOC107815408, LOC107826343, LOC107815359, LOC107823525, LOC107796860, LOC107765431, LOC107781049, LOC107813940, LOC107783952, LOC107810956, LOC107809104, LOC107787648, LOC107805191, LOC107805866, LOC107783347, LOC107807764, LOC107796939, LOC107794554, LOC107780802, LOC107830208, LOC107827152, LOC107781844,
LOC107773513, LOC107792729, LOC107808919, LOC107765579, LOC107794974, LOC107812051, LOC107829504, LOC107769006, LOC107802395, LOC107814637, LOC107814764, LOC107786819, LOC107808443, LOC107815236, LOC107800607, LOC107780591, LOC107823576, LOC107814877, LOC107769227, LOC107773493, LOC107761045, LOC107808518, LOC107788393, LOC107778666, LOC107765176,
LOC107765099, LOC107800692, LOC107789597, LOC107806692, LOC107818952, LOC107827702, LOC107763109, LOC107792415, LOC107760652, LOC107806410, LOC107820935, LOC107824996, LOC107803486, LOC107820017, LOC107790614, LOC107780355, LOC107815147, LOC107831169, LOC107785778, LOC107785603, LOC107781592, LOC107765902, LOC107822961, LOC107830647, LOC107801615,
LOC107789515, LOC107780413, LOC107771405, LOC107804104, LOC107813754, LOC107769899, LOC107825975, LOC107778435, LOC107803410, LOC107785506, LOC107776063, LOC107812755, LOC107780648, LOC107830551, LOC107786685, LOC107764132, LOC107777647, LOC107804188, LOC107775173, LOC107762577, LOC107822720, nad5, LOC107831878, LOC107786134, LOC107765193,
LOC107777703, LOC107827671, LOC107802243, LOC107811782, LOC107784791, LOC107772506, LOC107775528, LOC107820750, LOC107807237, LOC107825631, LOC107796952, LOC107781109, LOC107783938, LOC107816543, LOC107780212, LOC107783087, LOC107790427, LOC107787659, LOC107783872, LOC107780688, LOC107772422, LOC107795477, LOC107805330, LOC107806055, TRNAY-GUA,
LOC107774156, LOC107828510, LOC107801519, LOC107825852, LOC107831716, LOC107831907, LOC107830381, LOC107791863, LOC107825136, LOC107777999, LOC107803232, LOC107786245, LOC107804713, LOC107820646, LOC107813734, LOC107767298, LOC107792136, LOC107776038, LOC107776938, LOC107760782, LOC107828746, orf109c, LOC107811321, LOC107831275, LOC107807523,
LOC107799115, LOC107810989, LOC107795525, LOC107801169, LOC107806840, LOC107816428, LOC107808385, LOC107764500, LOC107820675, LOC107806609, LOC107779841, LOC107801857, LOC107796243, LOC107827693, LOC107806690, LOC107820498, LOC107792128, LOC107820721, LOC107816538, LOC107826961, LOC107789530, LOC107784052, LOC107809503, nad2, LOC107780267,
LOC107810793, orf112c, LOC107782933, LOC107796240, TRNAP-UGG, LOC107780276, TRNAK-CUU, LOC107770062, LOC107762045, LOC107826605, LOC107782376, LOC107826326, LOC107796039, LOC107825701, LOC107819288, LOC107812921, LOC107811387, LOC107759459, LOC107805435, LOC107797910, LOC107810950, LOC107793672, LOC107816384, LOC107801056, orf110b,
LOC107790450, LOC107792848, LOC107777958, LOC107794975, LOC107800430, LOC107763869, LOC107765192, LOC107809297, LOC107805118, LOC107795894, LOC107809897, LOC107764951, LOC107798426, LOC107813376, LOC107762098, LOC107778085, LOC107766523, LOC107830503, LOC107822631, LOC107790381, LOC107803506, LOC107776888, orf121b, LOC107800957, LOC107823128,
LOC107770088, LOC107762710, LOC107782943, LOC107788921, LOC107769933, LOC107831884, LOC107783116, LOC107830185, LOC107767031, LOC107762567, LOC107783195, LOC107792183, LOC107829939, LOC107792833, LOC107766959, LOC107765098, LOC107773047, LOC107775397, LOC107802739, LOC107796558, LOC107778246, LOC107824468, LOC107796859, LOC107820377, LOC107789292,
LOC107815333, LOC107775262, LOC107776699, LOC107829028, LOC107816233, LOC107799696, LOC107795464, LOC107786480, LOC107782087, LOC107785255, LOC107818477, LOC107800410, LOC107787880, LOC107761775, LOC107823837, LOC107776143, LOC107786752, TRNAD-GUC, LOC107822282, LOC107823281, LOC107802672, LOC107819375, LOC107798568, orf103c, LOC107798008,
LOC107759094, LOC107771125, LOC107791690, LOC107802353, LOC107782947, LOC107761058, LOC107808248, LOC107785687, LOC107820678, LOC107800295, LOC107774737, LOC107769062, LOC107804250, LOC107811802, LOC107795907, LOC107825974, LOC107826377, LOC107792596, LOC107793796, LOC107807296, LOC107781536, LOC107818505, LOC107788934, LOC107807869, LOC107832234,
LOC107791298, LOC107817895, LOC107792516, LOC107760847, LOC107760597, LOC107769251, LOC107813963, LOC107819785, LOC107825550, LOC107831175, LOC107822926, LOC107809834, LOC107759485, LOC107767636, LOC107774941, LOC107825041, LOC107825561, LOC107819731, LOC107809905, LOC107782803, LOC107783109, LOC107808694, LOC107794834, LOC107792195, LOC107821802,
LOC107777706, LOC107830637, LOC107787394, LOC107804711, LOC107775343, LOC107830616, LOC107760206, LOC107815679, LOC107799011, LOC107770113, LOC107804365, LOC107777314, LOC107800391, LOC107812973, LOC107769406, LOC107788198, LOC107786546, LOC107807857, LOC107805253, LOC107824455, LOC107776217, LOC107777924, LOC107808926, LOC107809315, LOC107800492,
LOC107814887, LOC107769405, LOC107759268, LOC107826927, LOC107799553, LOC107789106, LOC107764453, LOC107792666, LOC107781697, LOC107830710, LOC107831017, LOC107823848, LOC107794501, LOC107777010, LOC107813499, LOC107787521, LOC107804579, LOC107786144, LOC107779985, LOC107777653, LOC107797365, LOC107800604, LOC107824138, LOC107793705, LOC107779490,
LOC107789612, LOC107760956, LOC107783839, LOC107820401, LOC107803460, LOC107799165, LOC107809419, LOC107810646, LOC107772224, LOC107816159, LOC107766175, LOC107789763, LOC107805654, LOC107759666, LOC107830054, LOC107778494, LOC107823564, LOC107813873, LOC107771090, LOC107767976, LOC107807403, LOC107806214, LOC107777769, LOC107764057, LOC107802444,
LOC107811686, LOC107802522, LOC107764074, LOC107769149, LOC107826491, LOC107824225, LOC107805108, LOC107774969, LOC107815275, LOC107808700, LOC107800923, LOC107815417, LOC107809072, LOC107803478, LOC107791911, LOC107828315, LOC107789048, LOC107784926, LOC107822032, LOC107813301, LOC107804934, LOC107827595, LOC107793295, LOC107812999, LOC107798853,
LOC107808800, LOC107766150, LOC107803424, LOC107769021, LOC107772982, LOC107786715, LOC107782819, LOC107814228, LOC107800803, LOC107798315, LOC107805026, LOC107775849, LOC107794531, LOC107782591, LOC107802560, LOC107832759, LOC107831989, LOC107779120, LOC107822377, LOC107798742, LOC107830222, LOC107828285, LOC107824718, LOC107827805, LOC107774316,
LOC107795273, LOC107820887, LOC107773358, LOC107817008, LOC107792020, LOC107819811, LOC107796141, orf125f, LOC107778011, LOC107796778, LOC107803634, LOC107831785, LOC107787478, LOC107780092, LOC107770116, LOC107807554, LOC107811524, LOC107800049, LOC107778662, LOC107770798, LOC107786460, LOC107820046, LOC107822940, LOC107830024, LOC107798793,
LOC107785145, LOC107776808, LOC107776191, LOC107773226, LOC107812911, LOC107784646, LOC107759938, LOC107774335, LOC107765604, LOC107810591, LOC107829436, LOC107809934, LOC107768436, LOC107810479, LOC107807572, LOC107767225, LOC107827597, LOC107769586, LOC107792001, LOC107769059, LOC107760197, LOC107798770, LOC107820741, LOC107778960, LOC107821775,
LOC107783816, LOC107810355, LOC107785399, LOC107758973, LOC107760915, LOC107784599, TRNAR-CCU, LOC107817055, LOC107798537, LOC107817793, LOC107819711, LOC107812977, LOC107802688, LOC107779411, LOC107791341, LOC107779010, LOC107782292, LOC107759285, LOC107792504, LOC107814519, LOC107803924, LOC107808194, LOC107779206, LOC107796983, LOC107813433,
LOC107810372, LOC107784699, orf101b, LOC107814979, LOC107761342, LOC107795607, LOC107805620, LOC107785789, LOC107767304, LOC107806930, LOC107799173, LOC107811087, LOC107828638, LOC107788961, LOC107821689, LOC107821162, LOC107783730, LOC107764409, LOC107812619, LOC107766386, LOC107819588, LOC107763126, LOC107804639, LOC107808203, LOC107781535,
LOC107766074, LOC107832057, LOC107809463, LOC107805718, LOC107780840, LOC107775547, LOC107769329, LOC107772270, LOC107820347, LOC107761652, LOC107804861, LOC107807226, LOC107814081, LOC107820306, LOC107778553, LOC107774541, LOC107819544, LOC107824777, LOC107807998, trnV, LOC107830260, LOC107808398, LOC107778418, LOC107805719, LOC107802185,
LOC107827485, LOC107818879, LOC107766056, LOC107814791, LOC107761009, LOC107781934, LOC107769542, LOC107770488, LOC107812073, LOC107829661, LOC107781930, LOC107810675, LOC107778042, LOC107830359, LOC107781840, LOC107794328, LOC107802671, LOC107831245, LOC107802024, TRNAN-GUU, trnI(cau), LOC107797964, LOC107795254, LOC107827929, LOC107764643,
LOC107772905, LOC107777465, LOC107824303, LOC107829289, LOC107792801, LOC107792816, LOC107809752, LOC107832553, LOC107780333, LOC107800679, LOC107803345, LOC107778368, LOC107765215, LOC107822601, LOC107781491, LOC107772141, LOC107820769, LOC107787512, LOC107799204, LOC107765048, LOC107767020, LOC107790119, LOC107792837, LOC107817653, LOC107797441,
trnY(gua), LOC107767005, LOC107773105, LOC107809103, LOC107765830, LOC107831669, LOC107764481, LOC107767409, LOC107759077, LOC107812544, LOC107776899, LOC107777242, LOC107809960, LOC107816851, LOC107768147, LOC107831897, LOC107824717, LOC107806678, LOC107786747, LOC107782120, LOC107819728, LOC107784420, LOC107776554, LOC107791768, LOC107791318,
LOC107770262, LOC107799207, LOC107766087, LOC107786241, LOC107802094, LOC107798731, LOC107770342, LOC107770151, LOC107801357, LOC107773119, LOC107791073, LOC107777940, LOC107800018, LOC107817331, LOC107820094, LOC107814946, LOC107789338, LOC107795827, LOC107817594, LOC107782451, LOC107774240, LOC107803095, LOC107790464, LOC107771772, LOC107792238,
LOC107829117, LOC107776048, LOC107803845, LOC107772872, LOC107822432, LOC107763075, LOC107830426, LOC107811794, LOC107824654, LOC107798735, LOC107784883, TRNAV-AAC, LOC107776113, LOC107785864, LOC107812084, LOC107809580, LOC107774311, LOC107783888, LOC107789732, LOC107802913, LOC107793560, LOC107805359, LOC107794193, LOC107829667, LOC107761208,
LOC107793273, LOC107822439, LOC107785412, LOC107783701, LOC107808779, LOC107803546, LOC107814420, LOC107818475, LOC107829528, LOC107770208, LOC107816930, LOC107801682, LOC107810086, LOC107811889, LOC107818187, LOC107830736, LOC107761740, LOC107766041, LOC107807699, LOC107765014, LOC107816665, LOC107822819, LOC107808812, LOC107812035, LOC107795124,
LOC107821695, LOC107797950, LOC107787736, LOC107799361, LOC107777871, LOC107826019, LOC107781662, LOC107800738, LOC107799300, LOC107783667, LOC107787354, LOC107783649, LOC107783862, LOC107817807, LOC107761226, LOC107785345, LOC107814503, LOC107775329, LOC107768128, LOC107782338, LOC107799927, LOC107768042, LOC107786932, LOC107805541, LOC107797692,
LOC107759854, LOC107813510, LOC107776087, LOC107810358, LOC107792849, LOC107783166, LOC107783887, LOC107806841, LOC107797456, LOC107762128, LOC107779812, LOC107785353, LOC107798047, LOC107814196, LOC107780254, LOC107784887, LOC107794855, LOC107760951, LOC107788315, LOC107794274, LOC107812535, LOC107792959, LOC107779494, LOC107828116, LOC107832314,
LOC107808752, LOC107787615, LOC107779505, LOC107794673, LOC107796143, LOC107774579, LOC107812010, LOC107770730, LOC107832590, LOC107772908, LOC107794249, LOC107806605, LOC107817462, LOC107805425, LOC107792983, LOC107801269, LOC107809478, LOC107795412, LOC107770449, LOC107832516, LOC107801507, LOC107770429, LOC107803740, LOC107787759, LOC107785776,
LOC107768539, LOC107767150, LOC107829821, LOC107765366, LOC107777620, LOC107832112, LOC107771703, LOC107773899, LOC107829447, LOC107797262, LOC107774816, LOC107776487, LOC107811225, LOC107767773, LOC107824135, LOC107831725, LOC107767742, LOC107789886, LOC107806028, LOC107832099, LOC107813209, LOC107816162, LOC107791537, LOC107786684, LOC107804528,
LOC107819104, LOC107767600, LOC107825602, LOC107811994, LOC107805315, LOC107782357, LOC107807829, LOC107794548, LOC107806041, LOC107811948, LOC107777117, LOC107828223, LOC107766928, LOC107830099, LOC107775265, LOC107824037, LOC107785498, trnI, LOC107822810, LOC107788649, LOC107791084, LOC107768751, LOC107790624, LOC107793542, LOC107771283,
LOC107784442, LOC107815032, LOC107786753, LOC107789128, LOC107826918, LOC107814741, LOC107770119, LOC107769775, LOC107823479, LOC107808367, LOC107819000, LOC107792694, LOC107784386, LOC107769649, LOC107804031, LOC107784709, LOC107806036, LOC107831972, LOC107813568, LOC107771272, LOC107763411, LOC107765071, TRNAR-UCU, LOC107811489, LOC107765008,
LOC107826350, LOC107787504, LOC107771139, LOC107832294, LOC107829507, LOC107761370, LOC107779143, LOC107784845, LOC107766580, LOC107785125, LOC107770044, TRNAQ-CUG, LOC107783547, LOC107784382, LOC107795681, LOC107830278, LOC107784594, LOC107817927, LOC107794111, LOC107762379
